# Histidine metabolism - Erwinia amylovora ATCC 49946
KEGG pathway eay00340
Organism: Erwinia amylovora ATCC 49946 (Prokaryotes > Bacteria > Enterobacteria > Erwinia)
Projected from a reference pathway through KEGG orthologs, so not all of it need apply to this organism.
Class: Metabolism > Amino acid metabolism

Histidine biosynthesis, PRPP => histidine (module M00026, complete in this genome):
Step 1: 5-Phospho-alpha-D-ribose 1-diphosphate <=> 1-(5-Phospho-D-ribosyl)-ATP. 1-(5-Phospho-D-ribosyl)-ATP + Diphosphate <=> ATP + 5-Phospho-alpha-D-ribose 1-diphosphate (R01071, EC 2.4.2.17). Catalysed by ATP phosphoribosyltransferase: hisG (EAM_2141).
Step 2: 1-(5-Phospho-D-ribosyl)-ATP => Phosphoribosyl-AMP. 1-(5-Phospho-D-ribosyl)-ATP + H2O <=> Phosphoribosyl-AMP + Diphosphate (R04035, EC 3.6.1.31). Catalysed by phosphoribosyl-AMP cyclohydrolase / phosphoribosyl-ATP pyrophosphohydrolase: hisI (EAM_2148).
Step 3: Phosphoribosyl-AMP => 5-(5-Phospho-D-ribosylaminoformimino)-1-(5-phosphoribosyl)-imidazole-4-carboxamide. Phosphoribosyl-AMP + H2O <=> 5-(5-Phospho-D-ribosylaminoformimino)-1-(5-phosphoribosyl)-imidazole-4-carboxamide (R04037, EC 3.5.4.19). Catalysed by phosphoribosyl-AMP cyclohydrolase / phosphoribosyl-ATP pyrophosphohydrolase: hisI.
Step 4: 5-(5-Phospho-D-ribosylaminoformimino)-1-(5-phosphoribosyl)-imidazole-4-carboxamide <=> N-(5'-Phospho-D-1'-ribulosylformimino)-5-amino-1-(5''-phospho-D-ribosyl)-4-imidazolecarboxamide (R04640, EC 5.3.1.16). Catalysed by phosphoribosylformimino-5-aminoimidazole carboxamide ribotide isomerase: hisA (EAM_2146).
Step 5: N-(5'-Phospho-D-1'-ribulosylformimino)-5-amino-1-(5''-phospho-D-ribosyl)-4-imidazolecarboxamide => D-erythro-1-(Imidazol-4-yl)glycerol 3-phosphate. N-(5'-Phospho-D-1'-ribulosylformimino)-5-amino-1-(5''-phospho-D-ribosyl)-4-imidazolecarboxamide + L-Glutamine <=> D-erythro-1-(Imidazol-4-yl)glycerol 3-phosphate + 1-(5'-Phosphoribosyl)-5-amino-4-imidazolecarboxamide + L-Glutamate (R04558, EC 4.3.2.10). Catalysed by imidazole glycerol-phosphate synthase subunit HisF: hisF (EAM_2147); imidazole glycerol-phosphate synthase subunit HisH: hisH (EAM_2145).
Step 6: D-erythro-1-(Imidazol-4-yl)glycerol 3-phosphate => 3-(Imidazol-4-yl)-2-oxopropyl phosphate. D-erythro-1-(Imidazol-4-yl)glycerol 3-phosphate <=> 3-(Imidazol-4-yl)-2-oxopropyl phosphate + H2O (R03457, EC 4.2.1.19). Catalysed by imidazoleglycerol-phosphate dehydratase / histidinol-phosphatase: hisB (EAM_2144).
Step 7: 3-(Imidazol-4-yl)-2-oxopropyl phosphate <=> L-Histidinol phosphate. L-Histidinol phosphate + 2-Oxoglutarate <=> 3-(Imidazol-4-yl)-2-oxopropyl phosphate + L-Glutamate (R03243, EC 2.6.1.9). Catalysed by histidinol-phosphate aminotransferase: hisC (EAM_2143).
Step 8: L-Histidinol phosphate => L-Histidinol. L-Histidinol phosphate + H2O <=> L-Histidinol + Orthophosphate (R03013, EC 3.1.3.15). Catalysed by imidazoleglycerol-phosphate dehydratase / histidinol-phosphatase: hisB; histidinol-phosphatase: EAM_3049.
Step 9: L-Histidinol => L-Histidinal. L-Histidinol + NAD+ <=> L-Histidinal + NADH + H+ (R03012, EC 1.1.1.23). Catalysed by histidinol dehydrogenase: hisD (EAM_2142).
Step 10: L-Histidinal => L-Histidine. L-Histidinal + H2O + NAD+ <=> L-Histidine + NADH + H+ (R01163, EC 1.1.1.23). Catalysed by histidinol dehydrogenase: hisD.

Histidine degradation, histidine => N-formiminoglutamate => glutamate (module M00045, complete in this genome):
Step 1: L-Histidine => Urocanate. L-Histidine <=> Urocanate + Ammonia (R01168, EC 4.3.1.3). Catalysed by histidine ammonia-lyase: hutH (EAM_1254).
Step 2: Urocanate => 4-Imidazolone-5-propanoate. 4-Imidazolone-5-propanoate <=> Urocanate + H2O (R02914, EC 4.2.1.49). Catalysed by urocanate hydratase: hutU (EAM_1253).
Step 3: 4-Imidazolone-5-propanoate => N-Formimino-L-glutamate. 4-Imidazolone-5-propanoate + H2O <=> N-Formimino-L-glutamate (R02288, EC 3.5.2.7). Catalysed by imidazolonepropionase: hutI (EAM_1258).
Step 4: N-Formimino-L-glutamate => N-Formyl-L-glutamate. N-Formimino-L-glutamate + H2O <=> N-Formyl-L-glutamate + Ammonia (R02286, EC 3.5.3.13). Catalysed by formimidoylglutamate deiminase: EAM_1257.
Step 5: N-Formyl-L-glutamate => L-Glutamate. N-Formyl-L-glutamate + H2O <=> Formate + L-Glutamate (R00525, EC 3.5.1.68). Catalysed by N-formylglutamate deformylase: hutG (EAM_1259).

Compounds on the reference map, across all species:
L-Glutamate; 2-Oxoglutarate; L-Aspartate; 5-Phospho-alpha-D-ribose 1-diphosphate; L-Histidine; Carnosine; Histamine; N-Formimino-L-glutamate; Urocanate; L-Histidinol; N-Formyl-L-aspartate; N-Formyl-L-glutamate; L-Histidinol phosphate; N(pi)-Methyl-L-histidine; beta-Alanyl-N(pi)-methyl-L-histidine; 3-(Imidazol-4-yl)-2-oxopropyl phosphate; L-Histidinal; 1-(5-Phospho-D-ribosyl)-ATP; Phosphoribosyl-AMP; Imidazole-4-acetate; Imidazol-5-yl-pyruvate; N-Formimino-L-aspartate; 4-Imidazolone-5-propanoate; 1-(5-Phosphoribosyl)imidazole-4-acetate; D-erythro-1-(Imidazol-4-yl)glycerol 3-phosphate; 1-(5'-Phosphoribosyl)-5-amino-4-imidazolecarboxamide; 5-(5-Phospho-D-ribosylaminoformimino)-1-(5-phosphoribosyl)-imidazole-4-carboxamide; N-(5'-Phospho-D-1'-ribulosylformimino)-5-amino-1-(5''-phospho-D-ribosyl)-4-imidazolecarboxamide; N-Methylhistamine; Imidazole-4-acetaldehyde; (1-Ribosylimidazole)-4-acetate; 4-Imidazolone-5-acetate; 4-(beta-Acetylaminoethyl)imidazole; Hydantoin-5-propionate; Imidazole lactate; Ergothioneine; Thiourocanic acid; 4-Oxoglutaramate; Hercynine; Methylimidazole acetaldehyde; Methylimidazoleacetic acid; N-Carbamyl-L-glutamate; Isoglutamine; Formylisoglutamine; Dihydrourocanate; S-(Hercyn-2-yl)-L-cysteine S-oxide; gamma-L-Glutamyl-S-(hercyn-2-yl)-L-cysteine S-oxide

Modules complete in this genome:
* Histidine biosynthesis, PRPP => histidine (M00026)
* Histidine degradation, histidine => N-formiminoglutamate => glutamate (M00045)

Related pathways:
* Pentose phosphate pathway; Purine metabolism; Alanine, aspartate and glutamate metabolism
